Pathway: Various types of N-glycan biosynthesis - Plecotus auritus (brown big-eared bat)
KEGG pathway pots00513
Organism: Plecotus auritus (brown big-eared bat)
The steps and any description are KEGG's general ones. This genome's genes are matched to them by orthology.
Only part of this genome's gene assignments is listed here.
Class: Metabolism > Glycan biosynthesis and metabolism

[Reactions]
* (Glc)3 (GlcNAc)2 (Man)9 (PP-Dol)1 + Protein asparagine => Dolichyl diphosphate + (Glc)3 (GlcNAc)2 (Man)9 (Asn)1. Protein asparagine + G00008 <=> Dolichyl diphosphate + G00009 (R05976, EC 2.4.99.18). Catalysed by dolichyl-diphosphooligosaccharide---protein glycosyltransferase subunit 4: AC0HY7_001211 (308234378), AC0HY7_016543 (308249710), AC0HY7_022817 (308255984), AC0HY7_023658 (308256825), OST4 (308256974); dolichyl-diphosphooligosaccharide---protein glycosyltransferase: STT3A (308238517), STT3B (308251380); dolichyl-diphosphooligosaccharide---protein glycosyltransferase subunit 1 (ribophorin I): RPN1 (308256036); dolichyl-diphosphooligosaccharide---protein glycosyltransferase subunit 2 (ribophorin II): RPN2 (308257038); dolichyl-diphosphooligosaccharide---protein glycosyltransferase subunit DDOST/WBP1: DDOST (308243113); dolichyl-diphosphooligosaccharide---protein glycosyltransferase subunit MAGT1/TUSC3: MAGT1 (308239950), TUSC3 (308245315); transmembrane protein 258: TMEM258 (308257892); dolichyl-diphosphooligosaccharide--protein glycosyltransferase subunit KCP2: KRTCAP2 (308237925).
* (GlcNAc)2 (Man)5 (Asn)1 => (GlcNAc)3 (Man)5 (Asn)1. UDP-N-acetyl-D-glucosamine + G00012 <=> UDP + G00013 (R05983, EC 2.4.1.101). Catalysed by alpha-1,3-mannosyl-glycoprotein beta-1,2-N-acetylglucosaminyltransferase: MGAT1 (308251195).
* (GlcNAc)3 (Man)3 (Asn)1 => (GlcNAc)4 (Man)3 (Asn)1. UDP-N-acetyl-D-glucosamine + G00014 <=> UDP + G00015 (R05985, EC 2.4.1.143). Catalysed by alpha-1,6-mannosyl-glycoprotein beta-1,2-N-acetylglucosaminyltransferase: MGAT2 (308255585).
* (GlcNAc)4 (Man)3 (Asn)1 => Core fucose. GDP-L-fucose + G00015 <=> GDP + Core fucose (R05988, EC 2.4.1.68). Catalysed by glycoprotein 6-alpha-L-fucosyltransferase: FUT8 (308256166).
* Core fucose => (Gal)2 (GlcNAc)4 (LFuc)1 (Man)3 (Asn)1. 2 UDP-D-galactose + Core fucose <=> 2 UDP + G00017 (R05989, EC 2.4.1.38). Catalysed by beta-1,4-galactosyltransferase 1: B4GALT1 (308248090); beta-1,4-galactosyltransferase 2: B4GALT2 (308240905); beta-1,4-galactosyltransferase 3: B4GALT3 (308237665).
* (GlcNAc)3 (Man)3 (Asn)1 => (GlcNAc)3 (LFuc)1 (Man)3 (Asn)1. GDP-L-fucose + G00014 <=> GDP + G10770 (R09319, EC 2.4.1.68). Catalysed by glycoprotein 6-alpha-L-fucosyltransferase: FUT8.
* (Gal)1 (GlcNAc)3 (LFuc)1 (Man)3 (Asn)1 => (Gal)1 (GlcNAc)2 (LFuc)1 (Man)3 (Asn)1. G13057 + H2O <=> N-Acetyl-D-glucosamine + G13058 (R09323, EC 3.2.1.52). Catalysed by hexosaminidase: HEXD (308254794).
* UDP-N-acetyl-D-glucosamine + N-Acetyl-D-glucosaminyldiphosphodolichol <=> UDP + N,N'-Chitobiosyldiphosphodolichol (R05970, EC 2.4.1.141). Catalysed by beta-1,4-N-acetylglucosaminyltransferase: ALG13 (308239953).
* GDP-D-mannose + N,N'-Chitobiosyldiphosphodolichol <=> GDP + G00003 (R05972, EC 2.4.1.142). Catalysed by beta-1,4-mannosyltransferase: ALG1 (308254578).
* GDP-D-mannose + G00003 <=> GDP + G00004 (R05973, EC 2.4.1.132). Catalysed by alpha-1,3/alpha-1,6-mannosyltransferase: ALG2 (308249443).
* G00005 + GDP-D-mannose <=> G10526 + GDP (R06127, EC 2.4.1.131). Catalysed by alpha-1,2-mannosyltransferase: ALG11 (308243571).
* G10526 + GDP-D-mannose <=> G00006 + GDP (R06128, EC 2.4.1.131). Catalysed by alpha-1,2-mannosyltransferase: ALG11.
* GDP-D-mannose + G00004 <=> GDP + G00005 (R06238, EC 2.4.1.257). Catalysed by alpha-1,3/alpha-1,6-mannosyltransferase: ALG2.
* Dolichyl phosphate D-mannose + G10596 <=> Dolichyl phosphate + G10597 (R06260, EC 2.4.1.260). Catalysed by alpha-1,6-mannosyltransferase: ALG12 (308244984).
* Dolichyl phosphate D-mannose + G10597 <=> Dolichyl phosphate + G00007 (R06261, EC 2.4.1.261). Catalysed by alpha-1,2-mannosyltransferase: ALG9 (308234534).

[Other genes on the map]
* ST3GAL3 (308242377): N-acetyllactosaminide alpha-2,3-sialyltransferase (sialyltransferase 6) [K00781; EC 2.4.3.6]
* CHST8 (308235529): carbohydrate 4-sulfotransferase 8 [K09672; EC 2.8.2.-]
* MGAT4C (308245100): alpha-1,3-mannosylglycoprotein beta-1,4-N-acetylglucosaminyltransferase C [K13748; EC 2.4.1.201, 2.4.1.145]
